Pyrimidine metabolism - Phreatobacter stygius
KEGG pathway pstg00240
Organism: Phreatobacter stygius (Prokaryotes > Bacteria > Alphaproteobacteria > Phreatobacter)
Projected from a reference pathway through KEGG orthologs, so not all of it need apply to this organism.
Class: Metabolism > Nucleotide metabolism

Pyrimidine deoxyribonucleotide biosynthesis, UDP => dTTP (module M00938, complete in this genome):
(1) UDP => dUDP. dUDP + Thioredoxin disulfide + H2O <=> Thioredoxin + UDP (R02018, EC 1.17.4.1). Catalysed by ribonucleoside-diphosphate reductase alpha chain: E8M01_22395, E8M01_27725; ribonucleoside-diphosphate reductase beta chain: E8M01_22390.
(2) dUDP <=> dUTP. ATP + dUDP <=> ADP + dUTP (R02331, EC 2.7.4.6). Catalysed by nucleoside-diphosphate kinase: E8M01_29915.
(3) dUTP => dUMP. dUTP + H2O <=> dUMP + Diphosphate (R02100, EC 3.6.1.23). Catalysed by dUTP diphosphatase: E8M01_14940.
(4) dUMP => dTMP. dUMP + 5,10-Methylenetetrahydrofolate <=> Dihydrofolate + dTMP (R02101, EC 2.1.1.45). Catalysed by thymidylate synthase: E8M01_17150.
(5) dTMP => dTDP. ATP + dTMP <=> ADP + dTDP (R02094, EC 2.7.4.9). Catalysed by dTMP kinase: E8M01_31205.
(6) dTDP <=> dTTP. ATP + dTDP <=> ADP + dTTP (R02093, EC 2.7.4.6). Catalysed by nucleoside-diphosphate kinase: E8M01_29915.

Pyrimidine ribonucleotide biosynthesis, UMP => UDP/UTP,CDP/CTP (module M00052, complete in this genome):
(1) UMP <=> UDP. ATP + UMP <=> ADP + UDP (R00158, EC 2.7.4.22). Catalysed by uridylate kinase: E8M01_31920.
(2) UDP <=> UTP. ATP + UDP <=> ADP + UTP (R00156, EC 2.7.4.6). Catalysed by nucleoside-diphosphate kinase: E8M01_29915.
(3) UTP => CTP. ATP + UTP + Ammonia <=> ADP + Orthophosphate + CTP (R00571, EC 6.3.4.2). Catalysed by CTP synthase: E8M01_32875. Alternatively: ATP + UTP + L-Glutamine + H2O <=> ADP + Orthophosphate + CTP + L-Glutamate (R00573, EC 6.3.4.2). Catalysed by CTP synthase: E8M01_32875.
(4) CTP <=> CDP. ATP + CDP <=> ADP + CTP (R00570, EC 2.7.4.6). Catalysed by nucleoside-diphosphate kinase: E8M01_29915.

Deoxyribonucleotide biosynthesis, ADP/GDP/CDP/UDP => dATP/dGTP/dCTP/dUTP (module M00053, complete in this genome):
(1) ADP => dADP. dADP + Thioredoxin disulfide + H2O <=> Thioredoxin + ADP (R02017, EC 1.17.4.1). Catalysed by ribonucleoside-diphosphate reductase alpha chain: E8M01_22395, E8M01_27725; ribonucleoside-diphosphate reductase beta chain: E8M01_22390.
(2) dADP => dATP. ATP + dADP <=> ADP + dATP (R01137, EC 2.7.4.6). Catalysed by nucleoside-diphosphate kinase: E8M01_29915.
(3) New starting compound: GDP => dGDP. dGDP + Thioredoxin disulfide + H2O <=> GDP + Thioredoxin (R02019, EC 1.17.4.1). Catalysed by ribonucleoside-diphosphate reductase alpha chain: E8M01_22395, E8M01_27725; ribonucleoside-diphosphate reductase beta chain: E8M01_22390.
(4) dGDP => dGTP. ATP + dGDP <=> ADP + dGTP (R01857, EC 2.7.4.6). Catalysed by nucleoside-diphosphate kinase: E8M01_29915.
(5) New starting compound: CDP => dCDP. dCDP + Thioredoxin disulfide + H2O <=> Thioredoxin + CDP (R02024, EC 1.17.4.1). Catalysed by ribonucleoside-diphosphate reductase alpha chain: E8M01_22395, E8M01_27725; ribonucleoside-diphosphate reductase beta chain: E8M01_22390.
(6) dCDP <=> dCTP. ATP + dCDP <=> ADP + dCTP (R02326, EC 2.7.4.6). Catalysed by nucleoside-diphosphate kinase: E8M01_29915.
(7) New starting compound: UDP => dUDP. Reaction R02018 (E8M01_22395, E8M01_27725, E8M01_22390), as in step 1 of module M00938.
(8) dUDP <=> dUTP. Reaction R02331 (E8M01_29915), as in step 2 of module M00938.

De novo pyrimidine biosynthesis, glutamine (+ PRPP) => UMP (module M00051, partly present):
(1) L-Glutamine => Carbamoyl phosphate. 2 ATP + L-Glutamine + HCO3- + H2O <=> 2 ADP + Orthophosphate + L-Glutamate + Carbamoyl phosphate (R00575, EC 6.3.5.5). Catalysed by carbamoyl-phosphate synthase large subunit: carB (E8M01_05380); carbamoyl-phosphate synthase small subunit: carA (E8M01_05360).
(2) Carbamoyl phosphate => N-Carbamoyl-L-aspartate. Carbamoyl phosphate + L-Aspartate <=> Orthophosphate + N-Carbamoyl-L-aspartate (R01397, EC 2.1.3.2). Catalysed by aspartate carbamoyltransferase catalytic subunit: E8M01_32745.
(3) N-Carbamoyl-L-aspartate <=> (S)-Dihydroorotate. (S)-Dihydroorotate + H2O <=> N-Carbamoyl-L-aspartate (R01993, EC 3.5.2.3). Catalysed by dihydroorotase: E8M01_11070, E8M01_05590, E8M01_19180, E8M01_32750.
(4) (S)-Dihydroorotate <=> Orotate. (S)-Dihydroorotate + Quinone <=> Orotate + Hydroquinone (R01868, EC 1.3.5.2). Catalysed by dihydroorotate dehydrogenase: E8M01_19480. Alternatively: (S)-Dihydroorotate + NAD+ <=> Orotate + H+ + NADH (R01869, EC 1.3.1.14). Catalysed by dihydroorotate dehydrogenase electron transfer subunit: E8M01_27320; dihydroorotate dehydrogenase (NAD+) catalytic subunit: E8M01_27315.
(5) Orotate + 5-Phospho-alpha-D-ribose 1-diphosphate <=> Orotidine 5'-phosphate. Orotidine 5'-phosphate + Diphosphate <=> Orotate + 5-Phospho-alpha-D-ribose 1-diphosphate (R01870, EC 2.4.2.10). Catalysed by orotate phosphoribosyltransferase: E8M01_27305, E8M01_30025.
(6) Orotidine 5'-phosphate => UMP. Orotidine 5'-phosphate <=> UMP + CO2 (R00965, EC 4.1.1.23). Catalysed by orotidine-5'-phosphate decarboxylase: pyrF (E8M01_21955).

Pyrimidine degradation, uracil => beta-alanine, thymine => 3-aminoisobutanoate (module M00046, partly present):
(1) Uracil <=> 5,6-Dihydrouracil. Reaction R00978 or R00977. No gene is listed for this step.
(2) 5,6-Dihydrouracil <=> 3-Ureidopropionate. 5,6-Dihydrouracil + H2O <=> 3-Ureidopropionate (R02269, EC 3.5.2.2). Catalysed by dihydropyrimidinase: hydA (E8M01_16015), hydA (E8M01_05675).
(3) 3-Ureidopropionate => beta-Alanine. 3-Ureidopropionate + H2O <=> beta-Alanine + CO2 + Ammonia (R00905, EC 3.5.1.6). Catalysed by beta-ureidopropionase / N-carbamoyl-L-amino-acid hydrolase: E8M01_08695, E8M01_01025, E8M01_25885, E8M01_26440, E8M01_27310.
(4) New starting compound: Thymine <=> (R)-5,6-Dihydrothymine. Reaction R01415 or R11026. No gene is listed for this step.
(5) (R)-5,6-Dihydrothymine <=> (R)-3-Ureidoisobutyrate. (R)-5,6-Dihydrothymine + H2O <=> (R)-3-Ureidoisobutyrate (R03055, EC 3.5.2.2). Catalysed by dihydropyrimidinase: hydA.
(6) (R)-3-Ureidoisobutyrate => (R)-3-Amino-2-methylpropanoate. (R)-3-Ureidoisobutyrate + H2O <=> (R)-3-Amino-2-methylpropanoate + CO2 + Ammonia (R04666, EC 3.5.1.6). Catalysed by beta-ureidopropionase / N-carbamoyl-L-amino-acid hydrolase: E8M01_08695, E8M01_01025, E8M01_25885, E8M01_26440, E8M01_27310.

Further reactions:
* Uracil => (Z)-3-Ureidoacrylate peracid. Uracil + Reduced FMN + Oxygen <=> (Z)-3-Ureidoacrylate peracid + FMN (R09936, EC 1.14.99.46). Catalysed by flavin reductase: E8M01_21600.
* (Z)-3-Ureidoacrylate peracid => (Z)-3-Peroxyaminoacrylate. (Z)-3-Ureidoacrylate peracid + H2O <=> (Z)-3-Peroxyaminoacrylate + Carbamate (R09947, EC 3.5.1.110). Catalysed by ureidoacrylate peracid hydrolase: E8M01_02545, E8M01_27930.
* Uracil => UMP. UMP + Diphosphate <=> Uracil + 5-Phospho-alpha-D-ribose 1-diphosphate (R00966, EC 2.4.2.9). Catalysed by uracil phosphoribosyltransferase: E8M01_08785.
* UMP => Uridine. UMP + H2O <=> Uridine + Orthophosphate (R00963, EC 3.1.3.5). Catalysed by 5'/3'-nucleotidase: surE (E8M01_33635); 5'-nucleotidase / UDP-sugar diphosphatase: E8M01_21685.
* Barbiturate <=> 3-Oxo-3-ureidopropanoate. Barbiturate + H2O <=> 3-Oxo-3-ureidopropanoate (R02139, EC 3.5.2.1). Catalysed by barbiturase: E8M01_13880.
* Uridine <=> Uracil. Uridine + Orthophosphate <=> Uracil + alpha-D-Ribose 1-phosphate (R01876, EC 2.4.2.3). Catalysed by uridine phosphorylase: E8M01_26715.
* 5-Methylbarbiturate <=> 3-Oxo-3-ureidoisobutyrate. 5-Methylbarbiturate + H2O <=> 3-Oxo-3-ureidoisobutyrate (R10777, EC 3.5.2.1). Catalysed by barbiturase: E8M01_13880.
* dUMP => dUDP. ATP + dUMP <=> ADP + dUDP (R02098, EC 2.7.4.9). Catalysed by dTMP kinase: E8M01_31205.
* dUMP => Deoxyuridine. dUMP + H2O <=> Deoxyuridine + Orthophosphate (R02102, EC 3.1.3.5, 3.1.3.89). Catalysed by 5'/3'-nucleotidase: surE; 5'-nucleotidase: E8M01_20745; 5'-nucleotidase / UDP-sugar diphosphatase: E8M01_21685.
* Deoxyuridine <=> Uracil. Deoxyuridine + Orthophosphate <=> Uracil + 2-Deoxy-D-ribose 1-phosphate (R02484, EC 2.4.2.3, 2.4.2.4). Catalysed by uridine phosphorylase: E8M01_26715; thymidine phosphorylase: deoA (E8M01_11365).
* dTMP => Thymidine. dTMP + H2O <=> Thymidine + Orthophosphate (R01569, EC 3.1.3.5, 3.1.3.89). Catalysed by 5'/3'-nucleotidase: surE; 5'-nucleotidase: E8M01_20745; 5'-nucleotidase / UDP-sugar diphosphatase: E8M01_21685.
* Thymidine <=> Thymine + 2-Deoxy-D-ribose 1-phosphate. Thymidine + Orthophosphate <=> Thymine + 2-Deoxy-D-ribose 1-phosphate (R01570, EC 2.4.2.4). Catalysed by thymidine phosphorylase: deoA.
* dTTP => dTMP. dTTP + H2O <=> dTMP + Diphosphate (R11323, EC 3.6.1.9, 3.6.1.-). Catalysed by nucleoside triphosphate diphosphatase: mazG (E8M01_31505); nucleoside triphosphate pyrophosphatase: E8M01_12270, E8M01_18920.
* Ureidoacrylate => Aminoacrylate + Carbamate. Ureidoacrylate + H2O <=> Aminoacrylate + Carbamate (R09980, EC 3.5.1.110). Catalysed by ureidoacrylate peracid hydrolase: E8M01_02545, E8M01_27930.
* UTP => UMP. UTP + H2O <=> UMP + Diphosphate (R00662, EC 3.6.1.9, 3.6.1.-). Catalysed by nucleoside triphosphate diphosphatase: mazG; nucleoside triphosphate pyrophosphatase: E8M01_12270, E8M01_18920.
* CTP => CMP. CTP + H2O <=> CMP + Diphosphate (R00515, EC 3.6.1.9, 3.6.1.-). Catalysed by nucleoside triphosphate diphosphatase: mazG; nucleoside triphosphate pyrophosphatase: E8M01_12270, E8M01_18920.
* Cytosine => Uracil. Cytosine + H2O <=> Uracil + Ammonia (R00974, EC 3.5.4.1). Catalysed by cytosine/creatinine deaminase: E8M01_10675.
* CMP => Cytidine. CMP + H2O <=> Cytidine + Orthophosphate (R00511, EC 3.1.3.5). Catalysed by 5'/3'-nucleotidase: surE; 5'-nucleotidase / UDP-sugar diphosphatase: E8M01_21685.
* CMP <=> CDP. ATP + CMP <=> ADP + CDP (R00512, EC 2.7.4.25). Catalysed by CMP/dCMP kinase: E8M01_09930.
* dCMP => Deoxycytidine. dCMP + H2O <=> Deoxycytidine + Orthophosphate (R01664, EC 3.1.3.5, 3.1.3.89). Catalysed by 5'/3'-nucleotidase: surE; 5'-nucleotidase: E8M01_20745; 5'-nucleotidase / UDP-sugar diphosphatase: E8M01_21685.
* dCMP <=> dCDP. ATP + dCMP <=> ADP + dCDP (R01665, EC 2.7.4.25). Catalysed by CMP/dCMP kinase: E8M01_09930.
* 2'-Deoxy-5-hydroxymethylcytidine-5'-diphosphate => 2'-Deoxy-5-hydroxymethylcytidine-5'-triphosphate. 2'-Deoxy-5-hydroxymethylcytidine-5'-diphosphate + ATP <=> 2'-Deoxy-5-hydroxymethylcytidine-5'-triphosphate + ADP (R00139, EC 2.7.4.6). Catalysed by nucleoside-diphosphate kinase: E8M01_29915.
* Deoxycytidine => Deoxyuridine. Deoxycytidine + H2O <=> Deoxyuridine + Ammonia (R02485, EC 3.5.4.5). Catalysed by cytidine deaminase: E8M01_11350.
* dCTP => dUTP. dCTP + H2O <=> dUTP + Ammonia (R02325, EC 3.5.4.13). Catalysed by dCTP deaminase: E8M01_19470.
* Cytidine => Uridine. Cytidine + H2O <=> Uridine + Ammonia (R01878, EC 3.5.4.5). Catalysed by cytidine deaminase: E8M01_11350.
* 5-Methylcytosine => Thymine. 5-Methylcytosine + H2O <=> Thymine + Ammonia (R01411, EC 3.5.4.1). Catalysed by cytosine/creatinine deaminase: E8M01_10675.
* 2',3'-Cyclic UMP => 3'-UMP. 2',3'-Cyclic UMP + H2O <=> 3'-UMP (R03538, EC 3.1.4.16). Catalysed by 2',3'-cyclic-nucleotide 2'-phosphodiesterase: E8M01_19240.
* 3'-UMP => Uridine. 3'-UMP + H2O <=> Uridine + Orthophosphate (R01877, EC 3.1.3.6). Catalysed by 5'/3'-nucleotidase: surE.
* 2',3'-Cyclic CMP => 3'-CMP. 2',3'-Cyclic CMP + H2O <=> 3'-CMP (R03929, EC 3.1.4.16). Catalysed by 2',3'-cyclic-nucleotide 2'-phosphodiesterase: E8M01_19240.
* 3'-CMP => Cytidine. 3'-CMP + H2O <=> Cytidine + Orthophosphate (R02370, EC 3.1.3.6). Catalysed by 5'/3'-nucleotidase: surE.

Compounds on the reference map, across all species:
UDP; DNA; RNA; CMP; CTP; L-Glutamine; UTP; Urea; beta-Alanine; UMP; Uracil; CDP; 5-Phospho-alpha-D-ribose 1-diphosphate; Carbamoyl phosphate; Thymine; Thymidine; 3-Oxopropanoate; dCMP; Orotate; Uridine; (S)-Dihydroorotate; dTDP; dTMP; dUMP; Cytosine; Malonate; 5,6-Dihydrouracil; N-Carbamoyl-L-aspartate; dCTP; dTTP; dUTP; Cytidine; Deoxyuridine; 2-Deoxy-D-ribose 1-phosphate; dCDP; Barbiturate; Deoxycytidine; 3',5'-Cyclic CMP; 3-Hydroxypropanoate; Orotidine 5'-phosphate; Pseudouridine 5'-phosphate; (R)-3-Amino-2-methylpropanoate; dUDP; 3'-UMP; Carbamate; Pseudouridine; Methylmalonate; 2',3'-Cyclic CMP; 2',3'-Cyclic UMP; 5-Methylcytosine; 3-Ureidopropionate; 5-Hydroxymethyldeoxycytidylate; 5-Methylbarbiturate; 3'-CMP; P1,P4-Bis(5'-uridyl) tetraphosphate; 2'-Deoxy-5-hydroxymethylcytidine-5'-diphosphate; 2'-Deoxy-5-hydroxymethylcytidine-5'-triphosphate; 3-Oxo-3-ureidopropanoate; (Z)-3-Ureidoacrylate peracid; (Z)-3-Peroxyaminoacrylate; Aminoacrylate; Ureidoacrylate; 3-Oxo-3-ureidoisobutyrate; (R)-5,6-Dihydrothymine; (R)-3-Ureidoisobutyrate; 3',5'-Cyclic UMP

Modules complete in this genome:
* Pyrimidine ribonucleotide biosynthesis, UMP => UDP/UTP,CDP/CTP (M00052)
* Deoxyribonucleotide biosynthesis, ADP/GDP/CDP/UDP => dATP/dGTP/dCTP/dUTP (M00053)
* Pyrimidine deoxyribonucleotide biosynthesis, UDP => dTTP (M00938)

Related pathways:
* Pentose phosphate pathway; Arginine biosynthesis; Alanine, aspartate and glutamate metabolism; Valine, leucine and isoleucine degradation; beta-Alanine metabolism
